CDP-diacylglycerol biosynthesis in Pelecanus crispus

Class: Phospholipid metabolism. Proteins placed by automatic annotation (unreviewed entries).

Sub-pathway: CDP-diacylglycerol from sn-glycerol 3-phosphate
Step 3 of 3: phosphatidate cytidylyltransferase (EC 2.7.7.41). Genes: N334_13870 (A0A091TQE0)
  a 1,2-diacyl-sn-glycero-3-phosphate + CTP + H(+) = a CDP-1,2-diacyl-sn-glycerol + diphosphate [RHEA:16229]
  1-octadecanoyl-2-(5Z,8Z,11Z,14Z-eicosatetraenoyl)-sn-glycero-3-phosphate + CTP + H(+) = 1-octadecanoyl-2-(5Z,8Z,11Z,14Z-eicosatetraenoyl)-sn-glycero-3-cytidine-5'-diphosphate + diphosphate [RHEA:45648]
  1-octadecanoyl-2-(9Z,12Z-octadecadienoyl)-sn-glycero-3-phosphate + CTP + H(+) = 1-octadecanoyl-2-(9Z,12Z-octadecadienoyl)-sn-glycero-3-cytidine-5'-diphosphate + diphosphate [RHEA:45660]
  1-octadecanoyl-2-(9Z-octadecenoyl)-sn-glycero-3-phosphate + CTP + H(+) = 1-octadecanoyl-2-(9Z-octadecenoyl)-sn-glycero-3-cytidine-5'-diphosphate + diphosphate [RHEA:45664]
  1,2-di-(5Z,8Z,11Z,14Z)-eicosatetraenoyl-sn-glycero-3-phosphate + CTP + H(+) = 1,2-di-(5Z,8Z,11Z,14Z-eicosatetraenoyl)-sn-glycero-3-cytidine-5'-diphosphate + diphosphate [RHEA:45656]
  1,2-di-(9Z,12Z-octadecadienoyl)-sn-glycero-3-phosphate + CTP + H(+) = 1,2-di-(9Z,12Z-octadecadienoyl)-sn-glycero-3-cytidine-5'-diphosphate + diphosphate [RHEA:45672]
  1,2-di-(9Z-octadecenoyl)-sn-glycero-3-phosphate + CTP + H(+) = 1,2-di-(9Z-octadecenoyl)-sn-glycero-3-cytidine-5'-diphosphate + diphosphate [RHEA:45676]
  1-hexadecanoyl-2-(5Z,8Z,11Z,14Z-eicosatetraenoyl)-sn-glycero-3-phosphate + CTP + H(+) = 1-hexadecanoyl-2-(5Z,8Z,11Z,14Z-eicosatetraenoyl)-sn-glycero-3-cytidine-5'-diphosphate + diphosphate [RHEA:45652]
  1-octadecanoyl-2-(4Z,7Z,10Z,13Z,16Z,19Z-docosahexaenoyl)-sn-glycero-3-phosphate + CTP + H(+) = 1-octadecanoyl-2-(4Z,7Z,10Z,13Z,16Z,19Z-docosahexaenoyl)-sn-glycero-3-cytidine-5'-diphosphate + diphosphate [RHEA:45668]

Not placed at a step:
Other members. Genes: N334_11501 (A0A091SFW7)
